A KEGG organism pathway
Organism: Occallatibacter bavaricus (Prokaryotes > Bacteria > Acidobacteriota > Occallatibacter)
Projected from a reference pathway through KEGG orthologs, so not all of it need apply to this organism.
Only part of this genome's gene assignments is listed here.

[Reactions]
- Glycine => Ammonia. Glycine + Tetrahydrofolate + NAD+ <=> 5,10-Methylenetetrahydrofolate + Ammonia + CO2 + NADH + H+ (R01221, EC 1.4.1.27). Catalysed by dihydrolipoyl dehydrogenase: lpdA (P8935_03965); glycine cleavage system T protein (aminomethyltransferase): gcvT (P8935_03780).
- Acetate => Acetyl-CoA. ATP + Acetate + CoA <=> AMP + Diphosphate + Acetyl-CoA (R00235, EC 6.2.1.1). Catalysed by acetyl-CoA synthetase: acs (P8935_20160).

This pathway is Glyoxylate and dicarboxylate metabolism - Occallatibacter bavaricus.
KEGG pathway obv00630
Class: Metabolism > Carbohydrate metabolism
